MapMan bin: Coenzyme metabolism > chlorophyll metabolism > chlorophyll catabolism > PAO-phyllobilin pathway > magnesium dechelatase (SGR)
Species: Glycine max
Database: MapMan bin assignment (PLAZA 5.0)
Identifier: 7.13.2.5.1
Parent bin: Coenzyme metabolism > chlorophyll metabolism > chlorophyll catabolism > PAO-phyllobilin pathway

Genes assigned to this bin (6):
LOC100795181, LOC100792871, SGR2, SGR1, LOC100783248, LOC100780387
